UDP-alpha-D-glucuronate biosynthesis in Salmo trutta

Class: Nucleotide-sugar biosynthesis. Proteins placed by automatic annotation (unreviewed entries).

Sub-pathway: UDP-alpha-D-glucuronate from UDP-alpha-D-glucose
Step 1 of 1: UDP-glucose 6-dehydrogenase (EC 1.1.1.22). Genes: UGDH (A0A673WUQ8)
  UDP-alpha-D-glucose + 2 NAD(+) + H2O = UDP-alpha-D-glucuronate + 2 NADH + 3 H(+) [RHEA:23596]
